Pyruvate fermentation in Providencia sneebia DSM 19967

Class: Fermentation. Proteins placed by automatic annotation (unreviewed entries).

Sub-pathway: formate from pyruvate
Step 1 of 1: formate C-acetyltransferase (EC 2.3.1.54). Genes: OO7_06754 (K8WCY3)
  formate + acetyl-CoA = pyruvate + CoA [RHEA:11844]
